Carbohydrate-active enzymes of one genome, by CAZy family (locus or protein name [GenBank protein]).
Glycoside Hydrolases (GH) in 25 proteins; GlycosylTransferases (GT) in 51 proteins; Carbohydrate Esterases (CE) in 4 proteins; Carbohydrate-Binding Modules (CBM) in 4 proteins

GH1
  D1822_03890 [AXT22031.1]
GH3
  D1822_05540 [AXT22329.1]
GH13
  D1822_03915 [AXT22036.1]
GH16
  D1822_18005 [AXT24790.1]
GH18+CE4+GT2
  D1822_15385 [AXT24081.1]
GH23
  D1822_03065 [AXT21879.1]
  D1822_07040 [AXT22598.1]
  D1822_11130 [AXT23328.1]
  D1822_11150 [AXT24696.1]
  D1822_09005 [AXT22957.1]
  D1822_14205 [AXT23871.1]
GH25
  D1822_14715 [AXT23965.1]
GH36
  D1822_03660 [AXT21990.1]
GH42
  D1822_03630 [AXT21984.1]
GH102
  D1822_17350 [AXT24434.1]
GH103
  D1822_18375 [AXT24860.1]
  D1822_06225 [AXT22453.1]
  D1822_00395 [AXT21382.1]
  D1822_17965 [AXT24544.1]
  D1822_18315 [AXT25006.1]
GH108
  D1822_08470 [AXT22858.1]
GH186
  D1822_06130 [AXT22435.1]
GH188
  D1822_06505 [AXT22505.1]
GHnc
  D1822_17595 [AXT24782.1]
  D1822_16395 [AXT24256.1]
GT1
  D1822_02160 [AXT21711.1]
  D1822_02180 [AXT21715.1]
GT2
  D1822_19690 [AXT25116.1]
  D1822_03305 [AXT24583.1]
  D1822_18045 [AXT24798.1]
  D1822_08205 [AXT22811.1]
  D1822_06125 (MdoH) [AXT22434.1]
  D1822_19720 [AXT25121.1]
  D1822_02635 [AXT21798.1]
  D1822_02685 [AXT21808.1]
  D1822_02525 [AXT21778.1]
  D1822_02660 [AXT21803.1]
  D1822_18020 [AXT24793.1]
  D1822_18040 [AXT24797.1]
  D1822_02680 [AXT21807.1]
  D1822_01110 [AXT21514.1]
  D1822_18015 [AXT24792.1]
GT4
  D1822_02175 [AXT21714.1]
  D1822_05045 [AXT22238.1]
  D1822_19535 [AXT25088.1]
  D1822_02170 (fragment) [AXT21713.1]
  D1822_02630 [AXT21797.1]
GT11
  D1822_16270 [AXT24771.1]
GT14
  D1822_14490 [AXT23925.1]
  D1822_17715 [AXT24502.1]
GT19
  D1822_07135 (LpxB) [AXT22617.1]
GT25
  D1822_16240 [AXT24227.1]
GT26
  D1822_02675 [AXT21806.1]
GT28
  D1822_04760 [AXT22185.1]
GT30
  D1822_05050 [AXT22239.1]
  D1822_16490 [AXT24274.1]
GT32+GTnc
  D1822_11440 [AXT23383.1]
GT41
  D1822_07685 [AXT22715.1]
  D1822_08610 [AXT22885.1]
  D1822_00665 [AXT21431.1]
GT51
  D1822_14425 [AXT23913.1]
  D1822_09795 [AXT23099.1]
  D1822_15675 (PbpC) [AXT24134.1]
  D1822_17795 [AXT24786.1]
GT107+GT107
  D1822_04410 [AXT22123.1]
GT119
  D1822_13000 (RodA) [AXT23654.1]
  D1822_04755 (FtsW) [AXT22184.1]
GTnc
  D1822_18050 [AXT24799.1]
  D1822_16975 [AXT24362.1]
  D1822_11445 [AXT23384.1]
  D1822_18770 [AXT25011.1]
  D1822_17710 [AXT24501.1]
  D1822_05425 [AXT22308.1]
  D1822_12150 [AXT23508.1]
CE4
  D1822_02720 (PuuE) [AXT21815.1]
CE9
  D1822_13675 (NagA) [AXT23781.1]
CE11
  D1822_04805 [AXT22193.1]
CBM50
  D1822_00050 [AXT21325.1]
  D1822_09215 [AXT22994.1]
  D1822_00045 [AXT21324.1]
CBM50+CBM50
  D1822_05330 [AXT22289.1]

Together, these records describe Phaeobacter inhibens BS107.